Acetyl-CoA biosynthesis in Romboutsia lituseburensis DSM 797

Class: Metabolic intermediate biosynthesis. Proteins placed by automatic annotation (unreviewed entries).

Sub-pathway: acetyl-CoA from acetate
Step 1 of 2: acetate kinase (EC 2.7.2.1). Genes: ackA (SAMN04515677_105109, A0A1G9QC41)
  acetate + ATP = acetyl phosphate + ADP [RHEA:11352]
